Coenzyme A biosynthesis in Deinococcus soli (ex Cha et al. 2016)

Class: Cofactor biosynthesis. Proteins placed by automatic annotation (unreviewed entries).

Sub-pathway: CoA from (R)-pantothenate
Step 1 of 5: pantothenate kinase (EC 2.7.1.33). Genes: coaX (SY84_05995, A0A0F7JQD9)
  (R)-pantothenate + ATP = (R)-4'-phosphopantothenate + ADP + H(+) [RHEA:16373]
Step 3 of 5: phosphopantothenoylcysteine decarboxylase (EC 4.1.1.36); phosphopantothenate--cysteine ligase (CTP) (EC 6.3.2.5). Genes: coaBC (SY84_08420, A0A0F7JUY7)
  N-[(R)-4-phosphopantothenoyl]-L-cysteine + H(+) = (R)-4'-phosphopantetheine + CO2 [RHEA:16793]
  (R)-4'-phosphopantothenate + L-cysteine + CTP = N-[(R)-4-phosphopantothenoyl]-L-cysteine + CMP + diphosphate + H(+) [RHEA:19397]
Step 4 of 5: pantetheine-phosphate adenylyltransferase (EC 2.7.7.3). Genes: coaD (SY84_08395, A0A0F7JRB6)
  (R)-4'-phosphopantetheine + ATP + H(+) = 3'-dephospho-CoA + diphosphate [RHEA:19801]
Step 5 of 5: dephospho-CoA kinase (EC 2.7.1.24). Genes: coaE (SY84_13730, A0A0F7JND2)
  3'-dephospho-CoA + ATP = ADP + CoA + H(+) [RHEA:18245]
